L-phenylalanine biosynthesis in Corynebacterium aquilae DSM 44791

Class: Amino-acid biosynthesis. Proteins placed by automatic annotation (unreviewed entries).

Sub-pathway: phenylpyruvate from prephenate
Step 1 of 1: prephenate dehydratase (EC 4.2.1.51). Genes: pheA (CAQU_12020, A0A1L7CIF5)
  prephenate + H(+) = 3-phenylpyruvate + CO2 + H2O [RHEA:21648]
